AMP biosynthesis via de novo pathway in Naasia lichenicola

Class: Purine metabolism. Proteins placed by automatic annotation (unreviewed entries).

Sub-pathway: AMP from IMP
Step 1 of 2: adenylosuccinate synthase (EC 6.3.4.4). Genes: purA (E6C64_12685, A0A4S4FHF9)
  IMP + L-aspartate + GTP = N(6)-(1,2-dicarboxyethyl)-AMP + GDP + phosphate + 2 H(+) [RHEA:15753]
